Flp/Tad pili in Methanofollis aquaemaris N2F9704

Genome GCF_017357525.1 (Euryarchaeota); 2 of 12 orthologous groups present.

- TadC, Flp/Tad pilus assembly platform protein TadC (COG2064): RJ40_RS01155 (WP_265581517.1, 581 aa)
- TadD, Flp/Tad pilus assembly pilotin TadD, contains TPR repeats (COG5010): RJ40_RS07845 (WP_265580300.1, 763 aa)
Not found in this genome: CpaA (COG4960), CpaB (COG3745), CpaC (COG4964), CpaE (COG4963), CpaF (COG4962), Flp (COG3847), RcpB (COG6008), TadB (COG4965), TadE (COG4961), TadF (COG6007)
